Proline biosynthesis in Streptomyces griseus sub griseus NBRC 13350

Genome GCF_000010605.1 (Actinomycetota); 4 of 4 orthologous groups present.

- ProB, Glutamate 5-kinase (COG0263; EC 2.7.2.11): SGR_RS24710 (WP_003969211.1, 384 aa)
- ProA, Gamma-glutamyl phosphate reductase (COG0014; EC 1.2.1.41): SGR_RS24720 (WP_012380997.1, 427 aa)
- ProC, Pyrroline-5-carboxylate reductase (COG0345; EC 1.5.1.2): SGR_RS20560 (WP_003968324.1, 269 aa)
- OCDMu, Ornithine cyclodeaminase (COG2423; EC 4.3.1.12): SGR_RS02655 (WP_012377885.1, 341 aa), SGR_RS07940 (WP_012378672.1, 321 aa), SGR_RS12775 (WP_012379314.1, 344 aa), SGR_RS16050 (WP_003967363.1, 344 aa)
